LOC105043426 targets
Elaeis guineensis, PlantRegMap

Product: heat stress transcription factor B-2b
Method: promoter scan with the factor's binding motif, no further support

Genes with the motif in their promoter (488):
LOC105039352, LOC105036376, LOC105044557, LOC105046285, LOC105042215, LOC105044649, LOC105033715, LOC105041211, LOC105045515, LOC105049204, LOC105032711, LOC105051319, LOC105041950, LOC105044969, LOC105061548, LOC105054505, LOC105036047, LOC105046540, LOC105044897, LOC105038473, LOC105037682, LOC105055688, LOC105032811, LOC105046470, LOC105058774,
LOC105039336, LOC105055434, LOC105056382, LOC105040069, LOC105048381, LOC105045611, LOC105060011, LOC105050143, LOC105057651, LOC105041894, LOC105044923, LOC105043679, LOC105033042, LOC105041942, LOC105032849, LOC105052637, LOC105046627, LOC105058626, LOC105049410, LOC105039094, LOC105052594, LOC105050904, LOC105060297, LOC105059479, LOC105049596,
LOC105044685, LOC105058488, LOC105036593, LOC105040580, LOC105046337, LOC105054741, LOC105055386, LOC105046755, LOC105034173, LOC105039261, LOC105051683, LOC105046698, LOC105051478, LOC105037523, LOC105032409, LOC105046587, LOC105054275, LOC105034827, LOC105049128, LOC105042712, LOC105043325, LOC105052210, LOC105046687, LOC105056790, LOC105058555,
LOC105052939, LOC105044212, LOC105053918, LOC105048766, LOC105052245, LOC105038545, LOC105057877, LOC105046446, LOC105061266, LOC105044589, LOC105035033, LOC105057649, LOC105047237, LOC105054854, LOC105034969, LOC105060030, LOC105053561, LOC105044458, LOC105045377, LOC105053389, LOC105055340, LOC105032741, LOC105050864, LOC105046360, LOC105045085,
LOC105043403, LOC105056954, LOC105044791, LOC105060549, LOC105034461, LOC105034675, LOC105044044, LOC105037517, LOC105061249, LOC105049590, LOC105059974, LOC105054020, LOC105055605, LOC105037941, LOC105047386, LOC105049555, TRNAV-AAC, LOC105043453, LOC105047602, LOC105039070, LOC105045696, LOC105052591, LOC105043345, LOC105057731, LOC105054429,
LOC105050743, LOC105043499, LOC105032219, LOC105055189, LOC105036670, LOC105058503, TRNAW-CCA, LOC105034653, LOC105059375, LOC105053623, LOC105038512, LOC105052860, LOC105043839, LOC105055259, LOC105047307, LOC105046988, LOC105058055, TRNAQ-UUG, LOC105049643, LOC105055765, LOC105034986, LOC105049169, LOC105037977, LOC105048278, LOC105050228,
LOC105039184, LOC105041515, LOC105055817, LOC105040301, LOC105047494, LOC105048150, LOC105060009, LOC105048300, LOC105040036, LOC105041035, LOC105044848, LOC105059843, LOC105035987, LOC105042852, LOC105033861, LOC105057214, LOC105049330, LOC105061486, LOC105039005, LOC105040455, LOC105042287, LOC105039059, LOC105044550, LOC105059486, LOC105033653,
LOC105041057, LOC105055668, LOC105047903, LOC105036560, LOC105034539, LOC105034683, LOC105043118, LOC105051516, LOC105060637, TRNAE-CUC, LOC105038778, LOC105033516, LOC105051208, LOC105059015, LOC105055949, LOC105050824, LOC105048497, LOC105050120, LOC105032503, LOC105034486, LOC105049939, LOC105061180, LOC105040002, LOC105054043, LOC105034394,
LOC105047020, LOC105050218, LOC105034097, LOC105043051, LOC105050442, LOC105036119, LOC105052208, LOC105056378, LOC105049319, LOC105034470, LOC105032354, LOC105046363, LOC105041603, LOC105058278, LOC105044314, LOC105060087, LOC105033581, LOC105032956, LOC105033982, LOC105055343, LOC105033347, LOC105040948, LOC105057827, LOC105050875, LOC105042493,
LOC105055094, LOC105056781, LOC105044742, LOC105033021, LOC105043848, LOC105060273, LOC105053775, LOC105035053, LOC105049745, LOC105042507, LOC105037547, LOC105048856, LOC105047240, LOC105049952, LOC105048090, LOC105057697, LOC105041093, LOC105055731, LOC105053307, LOC105043867, LOC105038956, LOC105042639, LOC105055135, LOC105061053, LOC105035532,
LOC105042678, LOC105049077, LOC105050888, LOC105059192, LOC105061287, LOC105060018, LOC105035861, LOC105037303, LOC105045873, LOC105055499, LOC105035502, LOC105036978, LOC105048400, LOC105057183, LOC105041665, LOC105044012, LOC105046725, LOC105053712, LOC105043426, LOC105037553, LOC105060144, LOC105038111, LOC105042992, LOC105051248, LOC105046351,
LOC105042827, LOC105036067, LOC105038329, LOC105053324, LOC105048687, LOC105036436, LOC105061490, LOC105047497, LOC105039601, LOC105032685, LOC105052106, LOC105056046, LOC105057884, LOC105053835, LOC105057534, LOC105051314, LOC105052592, LOC105047114, LOC105038233, LOC105040794, LOC105044427, LOC105033121, LOC105046091, LOC105051732, LOC105051378,
LOC105050335, LOC105041254, LOC105050092, LOC105037803, LOC105052332, LOC105043084, LOC105047779, LOC105040710, LOC105035542, LOC105049637, LOC105042195, LOC105038036, LOC105057487, LOC105045049, LOC105061247, LOC105055232, LOC105052178, LOC105045878, LOC105057614, LOC105057406, LOC105043734, LOC105041776, LOC105051365, LOC105044666, LOC105053018,
LOC105057874, LOC105051298, LOC105054122, LOC105032767, LOC105038459, LOC105044405, LOC105053344, LOC105054117, LOC105042061, LOC105052861, LOC105037418, LOC105034412, LOC105046029, LOC105059314, LOC105032248, LOC105043597, LOC105052015, LOC105041765, LOC105040694, LOC105049585, LOC105055575, LOC105056481, LOC105051200, LOC105051656, LOC105057567,
LOC105050673, TRNAF-GAA, LOC105060440, LOC105055141, LOC105032766, LOC105060669, LOC105053333, LOC105056005, LOC105052105, LOC105053721, LOC105040114, LOC105034489, LOC105042562, LOC105034262, LOC105045550, LOC105035092, TRNAT-UGU, LOC105046313, LOC105045812, LOC105058159, LOC105037987, LOC105059679, LOC105049379, LOC105043169, LOC105049495,
LOC105040389, LOC105045690, LOC105038382, LOC105058879, LOC105047964, LOC105040949, LOC105054609, LOC105052761, LOC105045288, LOC105040176, LOC105039160, LOC105038201, LOC105053430, LOC105041583, LOC105059548, LOC105038065, LOC105051335, LOC105038316, LOC105061312, LOC105036710, LOC105059719, LOC105045036, LOC105043103, LOC105049452, LOC105051536,
LOC105041508, LOC105038217, LOC105037407, LOC105040910, LOC105050954, LOC105053192, LOC105056693, LOC105041353, LOC105039309, LOC105040376, LOC105053793, LOC105033937, LOC105053456, LOC105039951, LOC105042006, LOC105045462, LOC105050974, LOC105046081, LOC105052508, TRNAK-CUU, LOC105034685, LOC105042499, LOC105047673, LOC105060877, LOC105040806,
LOC105057229, TRNAG-CCC, TRNAR-CCU, LOC105058382, LOC105032141, LOC105057208, LOC105061348, LOC105038017, LOC105057218, LOC105044059, TRNAR-UCU, LOC105053471, LOC105041326, LOC105033837, LOC105057320, LOC105040582, LOC105043857, LOC105059495, LOC105055426, LOC105039483, LOC105034932, LOC105059229, LOC105053213, LOC105042017, LOC105036313,
LOC105056585, LOC105046576, LOC105060489, LOC105056546, LOC105048479, LOC105048195, LOC105042032, LOC105032371, LOC105057061, LOC105035173, LOC105050860, LOC105050038, LOC105039076, LOC105044228, LOC105058305, LOC105055554, LOC105045788, LOC105056245, LOC105043317, LOC105061248, LOC105032992, LOC105043585, LOC105053125, LOC105052316, TRNAA-UGC,
LOC105038880, LOC105044949, LOC105055640, LOC105037203, LOC105051385, LOC105053963, LOC105038539, LOC105049381, LOC105052058, LOC105034591, LOC105060479, LOC105040515, LOC105059576
